One subsystem of EMBL GEMs Aeromicrobium choanae 9H 4, a genome-scale metabolic model of Aeromicrobium choanae 9H 4: 4 reactions and 2 genes.
The model file names no subsystems; reactions are grouped by the subsystem or pathway that their identifiers have in BiGG, VMH, KEGG or MetaCyc, so a group may be only a fragment of its pathway.

- Nicotinamide adenine dinucleotide - reduced + 2 Nitric oxide + 2 O2 → H+ + Nicotinamide adenine dinucleotide + 2 Nitrate in the cytosol. Nitric oxide dioxygenase (EC 1.14.12.17), encoded by WP_078701437.1.
- 2 H+ + Nitrate + 2 Reduced ferredoxin → H2O + Nitrite + 2 Oxidized ferredoxin in the cytosol. Ferredoxin-nitrate reductase (EC 1.7.7.2), encoded by WP_078698627.1.
- Nicotinamide adenine dinucleotide phosphate - reduced + 2 Nitric oxide + 2 O2 → H+ + Nicotinamide adenine dinucleotide phosphate + 2 Nitrate in the cytosol. Nitric oxide dioxygenase (EC 1.14.12.17), encoded by WP_078701437.1.
- 3 Ubiquinol-8 [cytosol] + 2 H+ [periplasm] + Nitrite [periplasm] → 3 Ubiquinone-8 [cytosol] + 2 H2O [periplasm] + Ammonium [periplasm]. Nitrite Reductase (Ubiquinole-8, periplasm), no gene assigned.

Subsystem: Nitrogen metabolism